Organism: Mus musculus (translated from human by orthology)

Regulation collected from pathway and interaction resources:
Cdc42 (Cell division control protein 42 homolog) activates [this gene product] [HINT, HPRD, HuRI, IntAct, Lit-BM-17, SPIKE, Wang; PMID 12032833, 32707033, 11756552, 20936779, 32296183, 16189514]
[this gene product] ([this gene product]) activates [this gene product] [HINT, HPRD, HPRD-phos, PhosphoSite, SIGNOR, iPTMnet, phosphoELM; PMID 11756552, 17292838, 31219614, 12860998]
Rac2 activates [this gene product] [HPRD, SPIKE, Wang; PMID 11756552, 16189514]
Hnf4a (Hepatocyte nuclear factor 4-alpha) acts on [this gene product] [SPIKE; PMID 15615695]
Signalling regulators without a cited paper, each activates [this gene product]: Gng12, Nck1, Nck2, Rac2, Rac3 [Wang]
Foxp3 (Forkhead box protein P3) regulates transcription of [this gene product] [HTRIdb; PMID 20554955]
Phosphorylation at His19 by [this gene product] [SIGNOR; PMID 12860998]
Phosphorylation at His22 by [this gene product] [SIGNOR; PMID 12860998]
Phosphorylation at Ser573 by [this gene product] [HPRD, KEA, PhosphoSite, phosphoELM; PMID 11756552]
Binding partners, no direction known: Atpaf2 [HINT, IntAct; PMID 25910212, 25416956, 31515488]; Card9 [HuRI, IntAct; PMID 25416956, 31515488]; Prpf31 [HINT, HuRI, IntAct; PMID 25910212, 32296183]

Target: Pak5
Identifier: Q8C015
Protein name: Serine/threonine-protein kinase PAK 5